# Mycolic acid biosynthesis - Dickeya solani IPO 2222
KEGG pathway dso00074
Organism: Dickeya solani IPO 2222 (Prokaryotes > Bacteria > Enterobacteria > Dickeya)
Projected from a reference pathway through KEGG orthologs, so not all of it need apply to this organism.
Class: Metabolism > Lipid metabolism

Reactions
* Malonyl-CoA + Acyl-carrier protein => Malonyl-[acyl-carrier protein]. Malonyl-CoA + Acyl-carrier protein <=> CoA + Malonyl-[acyl-carrier protein] (R01626, EC 2.3.1.39). Catalysed by [acyl-carrier-protein] S-malonyltransferase: A4U42_00995.
* Apo-[acyl-carrier protein] => Acyl-carrier protein. CoA + Apo-[acyl-carrier protein] <=> Adenosine 3',5'-bisphosphate + Acyl-carrier protein (R01625, EC 2.7.8.7). Catalysed by holo-[acyl-carrier protein] synthase: acpS (A4U42_03350); enterobactin synthetase component D / holo-[acyl-carrier protein] synthase: A4U42_06375, A4U42_11610, A4U42_16055.

Other genes on the map
* A4U42_00985: acyl carrier protein [K02078]
* A4U42_01555: acyl carrier protein [K02078]
* A4U42_08885: acyl carrier protein [K02078]
* A4U42_08890: acyl carrier protein [K02078]
